16S rRNA modification in Weissella koreensis KACC 15510

Genome GCF_000219805.1 (Bacilli); 11 of 16 orthologous groups present.

- RsmA, 16S rRNA A1518 and A1519 N6-dimethyltransferase RsmA/KsgA/DIM1 (COG0030; EC 2.1.1.182): WKK_RS03905 (WP_013989534.1, 297 aa)
- RsmB, 16S rRNA C967 or C1407 C5-methylase, RsmB/RsmF family (COG0144; EC 2.1.1.176): WKK_RS00670 (WP_006845523.1, 452 aa), WKK_RS05595 (WP_013989739.1, 454 aa)
- RsmC, 16S rRNA G1207 or 23S rRNA G1835 methylase RsmC/RlmG (COG2813; EC 2.1.1.172;EC 2.1.1.174): WKK_RS02560 (WP_013989365.1, 203 aa)
- RsmD, 16S rRNA G966 N2-methylase RsmD (COG0742; EC 2.1.1.171): WKK_RS00430 (WP_006845473.1, 183 aa)
- RsmE, 16S rRNA U1498 N3-methylase RsmE (COG1385; EC 2.1.1.193): WKK_RS01225 (WP_013989191.1, 253 aa)
- RsmG, 16S rRNA G527 N7-methylase RsmG (COG0357; EC 2.1.1.170): WKK_RS03385 (WP_006846114.1, 239 aa)
- RmsH, 16S rRNA C1402 N4-methylase RsmH (COG0275; EC 2.1.1.199): WKK_RS01210 (WP_013989189.1, 314 aa)
- RsmI, 16S rRNA C1402 (ribose-2'-O) methylase RsmI (COG0313; EC 2.1.1.198): WKK_RS04380 (WP_013989589.1, 293 aa)
- RimM, 16S rRNA maturation factor RimM (COG0806): WKK_RS00530 (WP_013989116.1, 172 aa)
- RsuA, 16S rRNA U516 or 23S rRNA U2605 pseudouridylate synthase RsuA (COG1187; EC 5.4.99.19): WKK_RS06455 (WP_013989819.1, 248 aa)
- YbeY, 16S rRNA maturation RNase YbeY (COG0319): WKK_RS05940 (WP_013989764.1, 160 aa)
Not found in this genome: IMP4 (COG2136), Nop10 (COG2260), Tsr3 (COG2042), GAR1 (COG3277), RlmE (COG0293)
